Organism: Glycine max
Source: MapMan bin assignment (MapMan store resource 533)

Genes assigned to this bin (2):
- LOC100802895 (protein PALE CRESS, chloroplastic)
- glyma.02g149400

MapMan bin: Protein biosynthesis > organelle machinery > plastidial ribosome biogenesis > plastidial ribosome-associated proteins > ribosome biogenesis factor (PAC)
Identifier: 17.6.2.4.2
Parent bin: Protein biosynthesis > organelle machinery > plastidial ribosome biogenesis > plastidial ribosome-associated proteins
